CRISPR-Cas system in Gottschalkia acidurici 9a

Genome GCF_000299355.1 (Tissierellia); 8 of 46 orthologous groups present.

- Cas3, CRISPR-Cas type I system-associated endonuclease/helicase Cas3 (COG1203): CURI_RS03140 (WP_014966833.1, 655 aa)
- Cas2, CRISPR/Cas system-associated endoribonuclease Cas2 (COG1343): CURI_RS03155 (WP_041701469.1, 92 aa)
- Cas4, CRISPR/Cas system-associated exonuclease Cas4, RecB family (COG1468): CURI_RS03145 (WP_014966834.1, 163 aa)
- Cas1, CRISPR-Cas system-associated integrase Cas1 (COG1518): CURI_RS03150 (WP_014966835.1, 330 aa)
- Cas6, CRISPR/Cas system endoribonuclease Cas6, RAMP superfamily (COG1583): CURI_RS03120 (WP_014966829.1, 242 aa)
- Cas5, CRISPR/Cas system-associated protein Cas5, RAMP superfamily (COG1688): CURI_RS03135 (WP_014966832.1, 253 aa)
- Cas7, CRISPR-Cas system type I effector complex subunit Cas7,  RAMP superfamily (COG1857): CURI_RS03130 (WP_041701467.1, 294 aa)
- Cas8b2, CRISPR-Cas system type I-B effector complex large subunit Cas8b2 (COG5939): CURI_RS03125 (WP_014966830.1, 560 aa)
Not found in this genome: Csm5 (COG1332), Cmr4 (COG1336), Csm3 (COG1337), Cas10 (COG1353), Cmr1 (COG1367), Csm2 (COG1421), Csx1 (COG1517), Csm4 (COG1567), Cmr6 (COG1604), Cmr3 (COG1769), Cas3 (COG2254), Cmr5 (COG3337), Csa3 (COG3415), Cas9 (COG3513), Cas7 (COG3649), Csm6 (COG4006), Cas4 (COG4343), Cas6a (COG5551), Cas10d (COG5930), Cas12a (COG5931), Cas3f (COG5932), Cas5f (COG5933), Cas6e (COG5934), Cas6f (COG5935), Cas7f (COG5936), Cas8a4 (COG5937), Cas8b1 (COG5938), Cas8b3 (COG5940), Cas8c (COG5941), Cas8e (COG5942), Cas8f (COG5943), Cas8g1 (COG5944), Csb1gr7 (COG5945), Csb5gr5 (COG5946), Csc1gr5 (COG5947), Csc2gr7 (COG5948), Cse2gr11 (COG5949), Csx10gr5 (COG5950)
